Naphthalene degradation - Celeribacter baekdonensis
KEGG pathway cbak00626
Organism: Celeribacter baekdonensis (Prokaryotes > Bacteria > Alphaproteobacteria > Celeribacter)
Projected from a reference pathway through KEGG orthologs, so not all of it need apply to this organism.
Class: Metabolism > Xenobiotics biodegradation and metabolism

[Reactions]
- 1-Hydroxymethylnaphthalene => 1-Naphthaldehyde. 1-Hydroxymethylnaphthalene + NAD+ <=> 1-Naphthaldehyde + NADH + H+ (R06917, EC 1.1.1.1). Catalysed by S-(hydroxymethyl)glutathione dehydrogenase / alcohol dehydrogenase: DA792_04940.
- (2-Naphthyl)methanol => 2-Naphthaldehyde. (2-Naphthyl)methanol + NAD+ <=> 2-Naphthaldehyde + NADH + H+ (R06927, EC 1.1.1.1). Catalysed by S-(hydroxymethyl)glutathione dehydrogenase / alcohol dehydrogenase: DA792_04940.

[Compounds on the reference map, across all species]
Catechol; Succinyl-CoA; 2,5-Dihydroxybenzoate; Salicylate; Naphthalene; (2-Naphthyl)methanol; 2,3-Dihydroxytoluene; Naphthalene-1,2-diol; 1-Hydroxy-2-naphthoate; cis-1,2-Dihydronaphthalene-1,2-diol; Salicylaldehyde; trans-o-Hydroxybenzylidenepyruvate; 2-Hydroxychromene-2-carboxylate; 4-Methylcatechol; 1-Methylnaphthalene; cis-1,2-Dihydroxy-1,2-dihydro-8-methylnaphthalene; 1,2-Dihydroxy-8-methylnaphthalene; 2-Hydroxy-8-methylchromene-2-carboxylate; 2-Hydroxy-3-methylbenzalpyruvate; 3-Methylsalicylaldehyde; 3-Methylsalicylate; 1-Hydroxymethylnaphthalene; 1-Naphthaldehyde; 1-Naphthoic acid; cis-1,2-Dihydroxy-1,2-dihydro-8-carboxynaphthalene; 1,2-Dihydroxy-8-carboxynaphthalene; 2-Carboxy-2-hydroxy-8-carboxychromene; 2-Hydroxy-3-carboxybenzalpyruvate; 3-Formylsalicylic acid; 2-Hydroxyisophthalic acid; 2-Methylnaphthalene; 2-Naphthaldehyde; 4-Formylsalicylic acid; 2-Naphthoic acid; cis-1,2-Dihydroxy-1,2-dihydro-7-methylnaphthalene; 4-Methylsalicylate; cis-1,2-Dihydroxy-1,2-dihydro-7-hydroxymethylnaphthalene; 1,2-Dihydroxy-7-hydroxymethylnaphthalene; 2-Hydroxy-7-hydroxymethylchromene-2-carboxylate; 2-Hydroxy-4-hydroxymethylbenzalpyruvate; 4-Hydroxymethylsalicylaldehyde; 4-Hydroxymethylsalicylate; 4-Hydroxymethylcatechol; 5,6,7,8-Tetrahydro-2-naphthoic acid; cis-2-Carboxycyclohexyl-acetic acid; Decahydro-2-naphthoic acid; Tetralin; 2-Naphtylmethylsuccinic acid; Naphthyl-2-methyl-succinyl-CoA; Naphthyl-2-methylene-succinyl-CoA; Naphthyl-2-hydroxymethyl-succinyl CoA; Naphthyl-2-oxomethyl-succinyl-CoA; 2-Naphthoyl-CoA; 1,6-Naphthalenedisulfonic acid; 2,6-Naphthalenedisulfonic acid; 1,2-Dihydroxynaphthalene-6-sulfonate; (Z)-4-(2-Hydroxy-5-sulfonatophenyl)-2-oxo-3-butenoate; 5-Sulfosalicylate; 1-Naphthalenesulfonic acid; 2-Naphthalenesulfonic acid

[Related pathways]
- Tyrosine metabolism; Benzoate degradation; Xylene degradation
